# Butanoate metabolism - Pseudomonas paraeruginosa PA7
KEGG pathway pap00650
Organism: Pseudomonas paraeruginosa PA7 (Prokaryotes > Bacteria > other Gammaproteobacteria > Pseudomonas)
Genes are placed on KEGG's reference pathway by orthology. The organism may not use every step.
Class: Metabolism > Carbohydrate metabolism

[Ketone body biosynthesis, acetyl-CoA => acetoacetate/3-hydroxybutyrate/acetone (module M00088, partly present)]
(1) Acetyl-CoA <=> Acetoacetyl-CoA. 2 Acetyl-CoA <=> CoA + Acetoacetyl-CoA (R00238, EC 2.3.1.9). Catalysed by acetyl-CoA C-acetyltransferase: PSPA7_1182, PSPA7_2683, atoB (PSPA7_3293), PSPA7_3569, PSPA7_5507.
(2) Acetoacetyl-CoA + Acetyl-CoA => (S)-3-Hydroxy-3-methylglutaryl-CoA. Reaction R01978. No gene is listed for this step.
(3) (S)-3-Hydroxy-3-methylglutaryl-CoA => Acetoacetate + Acetyl-CoA. (S)-3-Hydroxy-3-methylglutaryl-CoA <=> Acetyl-CoA + Acetoacetate (R01360, EC 4.1.3.4). Catalysed by hydroxymethylglutaryl-CoA lyase: PSPA7_3278.
(4) Acetoacetate <=> (R)-3-Hydroxybutanoate. (R)-3-Hydroxybutanoate + NAD+ <=> Acetoacetate + NADH + H+ (R01361, EC 1.1.1.30). Catalysed by 3-hydroxybutyrate dehydrogenase: bdhA (PSPA7_3286).
(5) From the product of step 3: Acetoacetate => Acetone. Acetoacetate <=> Acetone + CO2 (R01366, EC 4.1.1.4). Catalysed by acetoacetate decarboxylase: PSPA7_3628.

[Further reactions]
4-Aminobutanoate <=> Succinate semialdehyde. 4-Aminobutanoate + 2-Oxoglutarate <=> Succinate semialdehyde + L-Glutamate (R01648, EC 2.6.1.19). Catalysed by 5-aminovalerate/4-aminobutyrate aminotransferase: gabT (PSPA7_0344).
Succinate semialdehyde => Succinate. Succinate semialdehyde + NAD+ + H2O <=> Succinate + NADH + H+ (R00713, EC 1.2.1.16). Catalysed by succinate-semialdehyde dehydrogenase / glutarate-semialdehyde dehydrogenase: gabD (PSPA7_0343).
Succinate semialdehyde => Succinate. Succinate semialdehyde + NADP+ + H2O <=> Succinate + NADPH + H+ (R00714, EC 1.2.1.16, 1.2.1.79). Catalysed by succinate-semialdehyde dehydrogenase / glutarate-semialdehyde dehydrogenase: gabD.
Acetoacetate => Acetoacetyl-CoA. ATP + Acetoacetate + CoA <=> AMP + Diphosphate + Acetoacetyl-CoA (R01357, EC 6.2.1.16). Catalysed by acetoacetyl-CoA synthetase: PSPA7_3297.
Succinate <=> Fumarate. Quinone + Succinate <=> Hydroquinone + Fumarate (R02164, EC 1.3.5.1). Catalysed by succinate dehydrogenase flavoprotein subunit: sdhA (PSPA7_3691); succinate dehydrogenase iron-sulfur subunit: sdhB (PSPA7_3690); succinate dehydrogenase cytochrome b subunit: sdhC (PSPA7_3693); succinate dehydrogenase membrane anchor subunit: sdhD (PSPA7_3692).
Pyruvate => (S)-2-Acetolactate. (S)-2-Acetolactate + CO2 <=> 2 Pyruvate (R00226, EC 2.2.1.6). Catalysed by acetolactate synthase I/II/III large subunit: PSPA7_0913, PSPA7_3250, PSPA7_3922, ilvB (PSPA7_5410); acetolactate synthase I/III small subunit: ilvN (PSPA7_5409).
(R)-Acetoin <=> (R,R)-Butane-2,3-diol. (R,R)-Butane-2,3-diol + NAD+ <=> (R)-Acetoin + NADH + H+ (R02946, EC 1.1.1.4). Catalysed by (R,R)-butanediol dehydrogenase / meso-butanediol dehydrogenase / diacetyl reductase: PSPA7_0934, PSPA7_1000; alcohol / (R,R)-butanediol / aldehyde dehydrogenase: PSPA7_3188.
Diacetyl => (R)-Acetoin. (R)-Acetoin + NAD+ <=> Diacetyl + NADH + H+ (R02855, EC 1.1.1.303). Catalysed by (R,R)-butanediol dehydrogenase / meso-butanediol dehydrogenase / diacetyl reductase: PSPA7_0934, PSPA7_1000.
Butanoyl-CoA => Crotonoyl-CoA. Butanoyl-CoA + FAD <=> FADH2 + Crotonoyl-CoA (R01175, EC 1.3.8.1). Catalysed by butyryl-CoA dehydrogenase: PSPA7_2684.
Crotonoyl-CoA => Butanoyl-CoA. Butanoyl-CoA + NAD+ <=> Crotonoyl-CoA + NADH + H+ (R01171, EC 1.3.1.44). Catalysed by enoyl-[acyl-carrier protein] reductase / trans-2-enoyl-CoA reductase (NAD+): PSPA7_2211.
Crotonoyl-CoA <=> (S)-3-Hydroxybutanoyl-CoA. (S)-3-Hydroxybutanoyl-CoA <=> Crotonoyl-CoA + H2O (R03026, EC 4.2.1.17). Catalysed by enoyl-CoA hydratase: PSPA7_1551, PSPA7_3644; 3-hydroxyacyl-CoA dehydrogenase / enoyl-CoA hydratase / 3-hydroxybutyryl-CoA epimerase: PSPA7_3568; 3-hydroxyacyl-CoA dehydrogenase / enoyl-CoA hydratase / 3-hydroxybutyryl-CoA epimerase / enoyl-CoA isomerase: fadB (PSPA7_2145).
(S)-3-Hydroxybutanoyl-CoA <=> Acetoacetyl-CoA. (S)-3-Hydroxybutanoyl-CoA + NAD+ <=> Acetoacetyl-CoA + NADH + H+ (R01975, EC 1.1.1.35). Catalysed by 3-hydroxyacyl-CoA dehydrogenase / enoyl-CoA hydratase / 3-hydroxybutyryl-CoA epimerase: PSPA7_3568; 3-hydroxyacyl-CoA dehydrogenase / enoyl-CoA hydratase / 3-hydroxybutyryl-CoA epimerase / enoyl-CoA isomerase: fadB.
(S)-3-Hydroxybutanoyl-CoA <=> Acetoacetyl-CoA. (S)-3-Hydroxybutanoyl-CoA + NADP+ <=> Acetoacetyl-CoA + NADPH + H+ (R01976, EC 1.1.1.157). Catalysed by 3-hydroxybutyryl-CoA dehydrogenase: PSPA7_1552, PSPA7_3645.
(S)-3-Hydroxybutanoyl-CoA <=> (R)-3-Hydroxybutanoyl-CoA (R03276, EC 5.1.2.3). Catalysed by 3-hydroxyacyl-CoA dehydrogenase / enoyl-CoA hydratase / 3-hydroxybutyryl-CoA epimerase: PSPA7_3568; 3-hydroxyacyl-CoA dehydrogenase / enoyl-CoA hydratase / 3-hydroxybutyryl-CoA epimerase / enoyl-CoA isomerase: fadB.
(R)-3-Hydroxybutanoyl-CoA <=> Crotonoyl-CoA. (R)-3-Hydroxybutanoyl-CoA <=> Crotonoyl-CoA + H2O (R03027, EC 4.2.1.55). Catalysed by 3-hydroxybutyryl-CoA dehydratase: PSPA7_1822.
(R)-3-Hydroxybutanoyl-CoA <=> Poly-beta-hydroxybutyrate. n (R)-3-Hydroxybutanoyl-CoA <=> Poly-beta-hydroxybutyrate + n CoA (R04254, EC 2.3.1.304). Catalysed by poly[(R)-3-hydroxyalkanoate] polymerase subunit PhaC: phaC1 (PSPA7_5794), phaC2 (PSPA7_5797).
Succinyl-CoA <=> Succinate. Succinyl-CoA + Acetate <=> Acetyl-CoA + Succinate (R10343, EC 2.8.3.18). Catalysed by succinyl-CoA:acetate CoA-transferase: PSPA7_6235.
meso-2,3-Butanediol <=> (S)-Acetoin. meso-2,3-Butanediol + NAD+ <=> (S)-Acetoin + NADH + H+ (R10504, EC 1.1.1.-). Catalysed by (R,R)-butanediol dehydrogenase / meso-butanediol dehydrogenase / diacetyl reductase: PSPA7_0934, PSPA7_1000.

[Other genes on the map]
PSPA7_0312: putative CoA transferase, subunit
PSPA7_0313: putative CoA transferase, subunit
PSPA7_3295: putative CoA transferase, subunit
PSPA7_3294: putative CoA transferase, subunit
